MAPK8IP3: predicted functional interactions
Reactome functional interaction network. Organism: Homo sapiens.

MAPK8IP3 has a predicted functional interaction (classifier score) with KLC1 (0.88), KLC2 (0.88), MAP2K1 (0.91), MAP2K4 (0.91), MAP2K7 (0.91), MAP3K1 (0.91), MAP3K5 (0.91), MAPK10 (0.94), MAPK8 (0.94), MAPK8IP2 (0.91), MAPK9 (0.94), SPAG9 (0.94).